A KEGG organism pathway
Organism: Flavobacterium ammonificans (Prokaryotes > Bacteria > Bacteroidota > Flavobacterium)
Derived from the reference map by orthology, which does not show that the pathway is active here.

Reactions
* L-Methionine => S-Adenosyl-L-methionine. Orthophosphate + Diphosphate + S-Adenosyl-L-methionine <=> ATP + L-Methionine + H2O (R00177, EC 2.5.1.6). Catalysed by S-adenosylmethionine synthetase: metK (SHINM13_09050).
* cis-beta-D-Glucosyl-2-hydroxycinnamate => cis-2-Hydroxycinnamate. cis-beta-D-Glucosyl-2-hydroxycinnamate + H2O <=> cis-2-Hydroxycinnamate + D-Glucose (R04998, EC 3.2.1.21). Catalysed by beta-glucosidase: SHINM13_06650, SHINM13_09610.

Name of this pathway: Biosynthesis of various plant secondary metabolites - Flavobacterium ammonificans
KEGG pathway fao00999
Class: Metabolism > Biosynthesis of other secondary metabolites
